Cell cycle organisation > cell cycle control > regulation > regulatory helicase (RTEL)
Lolium perenne, MapMan bin assignment (PLAZA 5.0)

Identifier: 13.1.2.6
Parent bin: Cell cycle organisation > cell cycle control > regulation

Genes assigned to this bin (1):
- V3.Lp_chr3_0G15992
